# Chromatin organisation > DNA methylation > RNA-independent DNA methylation > DNA chromomethylase (CMT)

Organism: Brassica napus
Source: MapMan bin assignment (PLAZA 5.0)

Genes assigned to this bin (6):
A06p31750, C05p09630, C01p13060, C03p61240, A01p11040, A06p08030

Identifier: 12.5.2.4
Parent bin: Chromatin organisation > DNA methylation > RNA-independent DNA methylation
